MapMan bin: Protein homeostasis > ubiquitin-proteasome system > ubiquitin-fold protein deconjugation > ubiquitin deconjugation > UBP deubiquitinase activities > deubiquitinase (UBP3-4)
Species: Olea europaea
Database: MapMan bin assignment (PLAZA 5.0)
Identifier: 19.2.3.1.1.2
Parent bin: Protein homeostasis > ubiquitin-proteasome system > ubiquitin-fold protein deconjugation > ubiquitin deconjugation > UBP deubiquitinase activities

Genes assigned to this bin (3):
- Oeu002171.1
- Oeu032410.1
- Oeu036418.1
